One subsystem of EMBL GEMs Salinisphaera hydrothermalis C41B8, a genome-scale metabolic model of Salinisphaera hydrothermalis C41B8: 38 reactions and 33 genes.
The model file names no subsystems; reactions are grouped by the subsystem or pathway that their identifiers have in BiGG, VMH, KEGG or MetaCyc, so a group may be only a fragment of its pathway.

1. Acetaldehyde reversible transport
   Acetaldehyde [extracellular space] <=> Acetaldehyde [cytosol]
   Genes: none (spontaneous)

2. 2 oxoglutarate reversible transport via symport
   2-Oxoglutarate [extracellular space] + H+ [extracellular space] <=> 2-Oxoglutarate [cytosol] + H+ [cytosol]
   Genes: WP_051882540.1 or WP_084188429.1

3. L alanine reversible transport via proton symport
   L-Alanine [extracellular space] + H+ [extracellular space] <=> L-Alanine [cytosol] + H+ [cytosol]
   Genes: WP_037341253.1

4. L arganine reversible transport via proton symport
   L-Arginine [extracellular space] + H+ [extracellular space] => L-Arginine [cytosol] + H+ [cytosol]
   Genes: WP_037341012.1 or (WP_037334564.1 and WP_037341012.1)

5. ARGtiDF
   L-Arginine [extracellular space] <=> L-Arginine [cytosol]
   Genes: WP_051883432.1

6. Benzoate transport (diffusion)
   Benzoate [extracellular space] <=> Benzoate [cytosol]
   Genes: none (spontaneous)

7. Lysine/Cadaverine antiporter
   1,5-Diaminopentane [cytosol] + H+ [extracellular space] + L-Lysine [extracellular space] => H+ [cytosol] + L-Lysine [cytosol] + 1,5-Diaminopentane [extracellular space]

8. LYStiDF
   L-Lysine [extracellular space] <=> L-Lysine [cytosol]
   Genes: WP_051883432.1

9. Choline transport via proton symport
   Choline [extracellular space] + H+ [extracellular space] <=> Choline [cytosol] + H+ [cytosol]
   Genes: WP_037333525.1

10. Citrate transport via sodium symport
   Citrate [extracellular space] + Sodium [extracellular space] => Citrate [cytosol] + Sodium [cytosol]
   Genes: WP_037334633.1

11. CO2 transporter via diffusion
   CO2 [extracellular space] <=> CO2 [cytosol]
   Genes: none (spontaneous)

12. Deoxyadenosine transport in via proton symport
   Deoxyadenosine [extracellular space] + H+ [extracellular space] => Deoxyadenosine [cytosol] + H+ [cytosol]
   Genes: WP_037340237.1

13. D lactate transport via proton symport
   H+ [extracellular space] + D-Lactate [extracellular space] <=> H+ [cytosol] + D-Lactate [cytosol]
   Genes: WP_037341151.1

14. Deoxyribose transport via ABC system
   ATP [cytosol] + H2O [cytosol] + Deoxyribose [extracellular space] => ADP [cytosol] + H+ [cytosol] + Phosphate [cytosol] + Deoxyribose [cytosol]
   Genes: WP_037337687.1 and WP_051883559.1 and WP_051883642.1 and WP_084189104.1

15. D-glucose transport in via proton symport
   D-Glucose [extracellular space] + H+ [extracellular space] => D-Glucose [cytosol] + H+ [cytosol]
   Genes: WP_037338955.1

16. Glycine reversible transport via proton symport
   Glycine [extracellular space] + H+ [extracellular space] <=> Glycine [cytosol] + H+ [cytosol]
   Genes: WP_037341253.1

17. Guanosine transport in via proton symport
   Guanosine [extracellular space] + H+ [extracellular space] => Guanosine [cytosol] + H+ [cytosol]
   Genes: WP_037340237.1

18. Guanine reversible transport via proton symport
   Guanine [extracellular space] + H+ [extracellular space] => Guanine [cytosol] + H+ [cytosol]
   Genes: WP_051883315.1

19. H2O transport via diffusion
   H2O [extracellular space] <=> H2O [cytosol]
   Genes: none (spontaneous)

20. H2St
   Hydrogen sulfide [extracellular space] <=> Hydrogen sulfide [cytosol]
   Genes: none (spontaneous)

21. Hypoxanthine reversible transport via proton symport
   H+ [extracellular space] + Hypoxanthine [extracellular space] => H+ [cytosol] + Hypoxanthine [cytosol]
   Genes: WP_051883315.1

22. L-idonate transport via proton symport, reversible, EC 3.6.3
   H+ [extracellular space] + L-Idonate [extracellular space] <=> H+ [cytosol] + L-Idonate [cytosol]
   Genes: WP_037336455.1

23. Potassium reversible transport  via proton symport
   H+ [extracellular space] + Potassium [extracellular space] => H+ [cytosol] + Potassium [cytosol]
   Genes: WP_037338881.1 or WP_051882646.1

24. L lactate reversible transport via proton symport
   H+ [extracellular space] + L-Lactate [extracellular space] <=> H+ [cytosol] + L-Lactate [cytosol]
   Genes: WP_037340876.1

25. Sodium proton antiporter  HNA is 11
   Sodium [cytosol] + H+ [extracellular space] => H+ [cytosol] + Sodium [extracellular space]
   Genes: WP_037333641.1 or WP_037334327.1 or WP_037335295.1 or WP_037335298.1 or WP_037335306.1 or WP_037335309.1 or WP_037338573.1

26. Ammonia reversible transport
   Ammonium [extracellular space] <=> Ammonium [cytosol]
   Genes: none (spontaneous)

27. NO transport (diffusion)
   Nitric oxide [extracellular space] <=> Nitric oxide [cytosol]

28. O2 transport  diffusion
   O2 [extracellular space] <=> O2 [cytosol]
   Genes: none (spontaneous)

29. Phosphate reversible transport via symport
   H+ [extracellular space] + Phosphate [extracellular space] <=> H+ [cytosol] + Phosphate [cytosol]
   Genes: WP_037334229.1 or WP_037339190.1

30. L proline reversible transport via proton symport
   H+ [extracellular space] + L-Proline [extracellular space] <=> H+ [cytosol] + L-Proline [cytosol]
   Genes: WP_037336206.1 or WP_051883160.1

31. Na+/Proline-L symporter
   Sodium [extracellular space] + L-Proline [extracellular space] => Sodium [cytosol] + L-Proline [cytosol]
   Genes: WP_037336206.1

32. Pyruvate transport in via proton symport
   H+ [extracellular space] + Pyruvate [extracellular space] <=> H+ [cytosol] + Pyruvate [cytosol]
   Genes: WP_037340876.1

33. Spermidine transport out via proton antiport
   Spermidine [cytosol] + H+ [extracellular space] => H+ [cytosol] + Spermidine [extracellular space]
   Genes: WP_037338190.1

34. Uracil transport via facilated diffusion
   Uracil [extracellular space] <=> Uracil [cytosol]
   Genes: WP_037340524.1

35. Xanthine reversible transport
   Xanthine [extracellular space] <=> Xanthine [cytosol]

36. Xanthosine transport in via proton symport
   H+ [extracellular space] + Xanthosine [extracellular space] <=> H+ [cytosol] + Xanthosine [cytosol]
   Genes: WP_037340237.1

37. Ornithine transport via diffusion
   Ornithine [extracellular space] <=> Ornithine [cytosol]
   Genes: WP_051883432.1

38. Putrescine/ornithine antiporter
   Ornithine [cytosol] + Putrescine [extracellular space] <=> Putrescine [cytosol] + Ornithine [extracellular space]
   Genes: WP_051883432.1

Genes: WP_051882540.1, WP_084188429.1, WP_037341253.1, WP_037341012.1, WP_037334564.1, WP_051883432.1, WP_037333525.1, WP_037334633.1, WP_037340237.1, WP_037341151.1, WP_037337687.1, WP_051883559.1, WP_051883642.1, WP_084189104.1, WP_037338955.1, WP_051883315.1, WP_037336455.1, WP_037338881.1, WP_051882646.1, WP_037340876.1, WP_037333641.1, WP_037334327.1, WP_037335295.1, WP_037335298.1, WP_037335306.1, WP_037335309.1, WP_037338573.1, WP_037334229.1, WP_037339190.1, WP_037336206.1, WP_051883160.1, WP_037338190.1, WP_037340524.1

Subsystem: Transport, extracellular